# Predicted complex EPB41L4B-TAF1A-TAF1B-TAF1C and others
Organism: Homo sapiens
Complex Portal accession: CPX-25332

Components:
- TBP (TATA-box-binding protein, UniProt P20226)
- TAF1C (TATA box-binding protein-associated factor RNA polymerase I subunit C, UniProt Q15572)
- TAF1A (TATA box-binding protein-associated factor RNA polymerase I subunit A, UniProt Q15573)
- TAF1B (TATA box-binding protein-associated factor RNA polymerase I subunit B, UniProt Q53T94)
- EPB41L4B (Band 4.1-like protein 4B, UniProt Q9H329)
- TAF1D (TATA box-binding protein-associated factor RNA polymerase I subunit D, UniProt Q9H5J8)

hu.MAP: huMAP3_10806.1
Evidence: machine learning method evidence used in automatic assertion (ECO:0008004)